Pathway: Peroxisome - Ursus arctos (brown bear)
KEGG pathway uah04146
Organism: Ursus arctos (brown bear) (Eukaryotes > Animals > Mammals > Carnivora)
Genes are placed on KEGG's reference pathway by orthology. The organism may not use every step.
Class: Cellular Processes > Transport and catabolism

Peroxisomes are essential organelles that play a key role in redox signalling and lipid homeostasis. They contribute to many crucial metabolic processes such as fatty acid oxidation, biosynthesis of ether lipids and free radical detoxification. The biogenesis of peroxisomes starts with the early peroxins PEX3, PEX16 and PEX19 and proceeds via several steps. The import of membrane proteins into peroxisomes needs PEX19 for recognition, targeting and insertion via docking at PEX3. Matrix proteins in the cytosol are recognized by peroxisomal targeting signals (PTS) and transported to the docking complex at the peroxisomal membrane. Peroxisomes' deficiencies lead to severe and often fatal inherited peroxisomal disorders (PD). PDs are usually classified in two groups. The first group is disorders of peroxisome biogenesis which include Zellweger syndrome, and the second group is single peroxisomal enzyme deficiencies.

## Interactions and regulation (reference wiring, genes placed by orthology)
* PEX1 is linked to PEX6 (relation type not given).
* PEX6 is linked to PEX26 (relation type not given).
* PEX7 is linked to PEX5L/PEX5 (relation type not given).
* PEX5L/PEX5 is linked to PEX14 (relation type not given).
* PEX13 is linked to PEX14 (relation type not given).

## Genes
* XDH (113240940): xanthine dehydrogenase/oxidase [K00106; EC 1.17.1.4, 1.17.3.2]
* ACSL4 (113241237): long-chain-fatty-acid--CoA ligase 4 isoform X1 [K01897; EC 6.2.1.3]
* SLC25A17 (113241745): peroxisomal membrane protein PMP34 isoform X1 [K13354]
* PEX11G (113242941): peroxisomal membrane protein 11C [K13353]
* ECH1 (113243607): delta(3,5)-Delta(2,4)-dienoyl-CoA isomerase, mitochondrial [K12663; EC 5.3.3.21]
* PRDX5 (113244172): peroxiredoxin-5, mitochondrial isoform X1 [K11187; EC 1.11.1.24]
* HAO2 (113244363): 2-Hydroxyacid oxidase 2 [K11517; EC 1.1.3.15]
* ACOX1 (113244611): peroxisomal acyl-coenzyme A oxidase 1 isoform X2 [K00232; EC 1.3.3.6]
* NUDT19 (113244719): acyl-coenzyme A diphosphatase NUDT19 [K13355; EC 3.6.1.77]
* PEX13 (113245296): peroxisome biogenesis factor 13 [K13344]
* PMVK (113245301): phosphomevalonate kinase isoform X1 [K13273; EC 2.7.4.2]
* DECR2 (113245374): peroxisomal 2,4-dienoyl-CoA reductase [(3E)-enoyl-CoA-producing] isoform X1 [K13237; EC 1.3.1.124]
* ACOX3 (113245696): peroxisomal acyl-coenzyme A oxidase 3 isoform X1 [K00232; EC 1.3.3.6]
* 113246025: dehydrogenase/reductase SDR family member 4 [K11147; EC 1.1.-.-]
* FAR1 (113246250): fatty acyl-CoA reductase 1 isoform X4 [K13356; EC 1.2.1.84]
* PEX19 (113246647): peroxisomal biogenesis factor 19 isoform X2 [K13337]
* PEX11B (113247762): peroxisomal membrane protein 11B [K13352]
* AGXT (113249581): alanine--glyoxylate aminotransferase isoform X2 [K00830; EC 2.6.1.44, 2.6.1.45, 2.6.1.51]
* ACSL3 (113250403): fatty acid CoA ligase Acsl3 [K01897; EC 6.2.1.3]
* PECR (113250487): peroxisomal trans-2-enoyl-CoA reductase [K07753; EC 1.3.1.38]
* IDH1 (113250517): isocitrate dehydrogenase [NADP] cytoplasmic [K00031; EC 1.1.1.42]
* AGPS (113250728): alkyldihydroxyacetonephosphate synthase, peroxisomal isoform X1 [K00803; EC 2.5.1.26]
* ACSL5 (113251936): long-chain-fatty-acid--CoA ligase 5 [K01897; EC 6.2.1.3]
* PAOX (113252100): peroxisomal N(1)-acetyl-spermine/spermidine oxidase isoform X1 [K00308; EC 1.5.3.13]
* NUDT7 (113252514): peroxisomal coenzyme A diphosphatase NUDT7 isoform X2 [K17879; EC 3.6.1.77]
* MLYCD (113252546): malonyl-CoA decarboxylase, mitochondrial isoform X1 [K01578; EC 4.1.1.9]
* PEX2 (113253032): peroxisome biogenesis factor 2 isoform X2 [K06664; EC 2.3.2.27, 2.3.2.36]
* ACAA1 (113253780): 3-ketoacyl-CoA thiolase, peroxisomal [K07513; EC 2.3.1.16]
* HACL1 (113253912): 2-hydroxyacyl-CoA lyase 1 [K12261; EC 4.1.2.63]
* EHHADH (113254101): peroxisomal bifunctional enzyme isoform X1 [K07514; EC 4.2.1.17, 1.1.1.35, 5.3.3.8]
* ABCD3 (113254387): ATP-binding cassette sub-family D member 3 isoform X1 [K05677; EC 7.6.2.4]
* SCP2 (113254655): sterol carrier protein 2 [K08764; EC 2.3.1.176]
* PEX5L (113254715): PEX5-related protein isoform X3 [K13342]
* PRDX1 (113254744): peroxiredoxin-1 [K13279; EC 1.11.1.24]
* NUDT12 (113255022): NAD-capped RNA hydrolase NUDT12 isoform X1 [K03426; EC 3.6.1.22]
* MPV17L2 (113256709): mpv17-like protein 2 [K13348]
* ACOX2 (113257024): peroxisomal acyl-coenzyme A oxidase 2 isoform X3 [K10214; EC 1.17.99.3]
* ABCD2 (113257735): ATP-binding cassette sub-family D member 2 [K05676; EC 7.6.2.4]
* FAR2 (113257761): fatty acyl-CoA reductase 2 isoform X2 [K13356; EC 1.2.1.84]
* PEX5 (113257939): peroxisomal biogenesis factor 5 isoform X2 [K13342]
* PEX26 (113258069): peroxisome assembly protein 26 isoform X1 [K13340]
* HAO1 (113258349): 2-Hydroxyacid oxidase 1 isoform X2 [K11517; EC 1.1.3.15]
* PXMP4 (113258499): peroxisomal membrane protein 4 isoform X1 [K13350]
* ACOT8 (113258662): acyl-coenzyme A thioesterase 8 isoform X1 [K11992; EC 3.1.2.27]
* 113259036: dihydroxyacetone phosphate acyltransferase isoform X1 [K00649; EC 2.3.1.42]
* NUDT13 (113259171): NAD(P)H pyrophosphatase NUDT13, mitochondrial isoform X1 [K03426; EC 3.6.1.22]
* CROT (113259454): peroxisomal carnitine O-octanoyltransferase isoform X1 [K05940; EC 2.3.1.137]
* PEX7 (113259483): peroxisomal biogenesis factor 7 [K13341]
* PEX3 (113259510): peroxisomal biogenesis factor 3 [K13336]
* SOD2 (113259615): superoxide dismutase [Mn], mitochondrial [K04564; EC 1.15.1.1]
* PEX1 (113259868): peroxisomal ATPase PEX1 isoform X1 [K13338; EC 3.6.4.-]
* 113260385: acyl-coenzyme A amino acid N-acyltransferase 2-like [K00659; EC 2.3.1.65, 3.1.2.27, 3.1.2.2]
* 113260386: LOW QUALITY PROTEIN: bile acid-CoA:amino acid N-acyltransferase [K00659; EC 2.3.1.65, 3.1.2.27, 3.1.2.2]
* AMACR (113260868): alpha-methylacyl-CoA racemase isoform X1 [K01796; EC 5.1.99.4]
* HMGCLL1 (113261167): 3-hydroxymethyl-3-methylglutaryl-CoA lyase, cytoplasmic isoform X1 [K01640; EC 4.1.3.4]
* PEX6 (113261283): peroxisome biogenesis factor 6 isoform X1 [K13339; EC 3.6.4.-]
* HSD17B4 (113261629): peroxisomal multifunctional enzyme type 2 [K12405; EC 1.1.1.-, 4.2.1.107, 4.2.1.119]
* ACSL6 (113261700): long-chain-fatty-acid--CoA ligase 6 [K01897; EC 6.2.1.3]
* ACSL1 (113262264): long-chain-fatty-acid--CoA ligase 1 isoform X1 [K01897; EC 6.2.1.3]
* PEX11A (113263693): peroxisomal membrane protein 11A [K13351]
* IDH2 (113263704): isocitrate dehydrogenase [NADP], mitochondrial [K00031; EC 1.1.1.42]
* ECI2 (113264409): enoyl-CoA delta isomerase 2 isoform X3 [K13239; EC 5.3.3.8]
* DDO (113264740): D-aspartate oxidase isoform X1 [K00272; EC 1.4.3.1]
* PEX16 (113264995): peroxisomal biogenesis factor 16 isoform X1 [K13335]
* CAT (113265048): catalase isoform X2 [K03781; EC 1.11.1.6]
* GSTK1 (113265493): glutathione S-transferase kappa 1 isoform X2 [K13299; EC 2.5.1.18]
* CRAT (113266498): carnitine O-acetyltransferase isoform X2 [K00624; EC 2.3.1.7]
* SOD1 (113266578): superoxide dismutase [Cu-Zn] [K04565; EC 1.15.1.1]
* PXMP2 (113266838): peroxisomal membrane protein 2 [K13347]
* DAO (113267077): D-amino-acid oxidase isoform X1 [K00273; EC 1.4.3.3]
* MVK (113267089): mevalonate kinase isoform X2 [K00869; EC 2.7.1.36]
* HMGCL (113268515): hydroxymethylglutaryl-CoA lyase, mitochondrial [K01640; EC 4.1.3.4]
* PEX12 (113268961): peroxisome assembly protein 12 [K13345]
* NOS2 (113269018): nitric oxide synthase, inducible [K13241; EC 1.14.13.39]
* PIPOX (113269058): peroxisomal sarcosine oxidase [K00306; EC 1.5.3.1, 1.5.3.7]
* SLC27A2 (113269607): long-chain fatty acid transport protein 2 [K08746; EC 6.2.1.-, 6.2.1.3]
* EPHX2 (113269956): bifunctional epoxide hydrolase 2 isoform X1 [K08726; EC 3.3.2.10, 3.1.3.76]
* ABCD4 (113270339): lysosomal cobalamin transporter ABCD4 isoform X1 [K05678; EC 7.6.2.8]
* PEX14 (113270518): peroxisomal membrane protein PEX14 isoform X2 [K13343]
* PEX10 (113270605): peroxisome biogenesis factor 10 isoform X1 [K13346; EC 2.3.2.27]
* MPV17L (113270766): mpv17-like protein isoform X1 [K13349]
* MPV17 (113271127): protein Mpv17 isoform X1 [K13348]
* 125282807: phytanoyl-CoA dioxygenase, peroxisomal-like isoform X2 [K00477; EC 1.14.11.18]
* 125282808: phytanoyl-CoA dioxygenase, peroxisomal-like isoform X2 [K00477; EC 1.14.11.18]
* 125282809: phytanoyl-CoA dioxygenase, peroxisomal-like isoform X3 [K00477; EC 1.14.11.18]
* GNPAT (130542999): dihydroxyacetone phosphate acyltransferase isoform X1 [K00649; EC 2.3.1.42]

## Related pathways
* Fatty acid degradation; Primary bile acid biosynthesis; Purine metabolism; Glycerophospholipid metabolism; Ether lipid metabolism; Retinol metabolism; Terpenoid backbone biosynthesis; PPAR signaling pathway
